# Porphyrin metabolism - Bergeyella cardium
KEGG pathway bcad00860
Organism: Bergeyella cardium (Prokaryotes > Bacteria > Bacteroidota > Bergeyella)
The steps and any description are KEGG's general ones. This genome's genes are matched to them by orthology.
Class: Metabolism > Metabolism of cofactors and vitamins

Heme biosynthesis, plants and bacteria, glutamate => heme (module M00121, partly present)
1) L-Glutamate => L-Glutamyl-tRNA(Glu). Reaction R05578. No gene is listed for this step.
2) L-Glutamyl-tRNA(Glu) => (S)-4-Amino-5-oxopentanoate. L-Glutamyl-tRNA(Glu) + NADPH + H+ <=> (S)-4-Amino-5-oxopentanoate + tRNA(Glu) + NADP+ (R04109, EC 1.2.1.70). Catalysed by glutamyl-tRNA reductase: hemA (DBX24_05020).
3) (S)-4-Amino-5-oxopentanoate => 5-Aminolevulinate. 5-Aminolevulinate <=> (S)-4-Amino-5-oxopentanoate (R02272, EC 5.4.3.8). Catalysed by glutamate-1-semialdehyde 2,1-aminomutase: hemL (DBX24_03890).
4) 5-Aminolevulinate => Porphobilinogen. 2 5-Aminolevulinate <=> Porphobilinogen + 2 H2O (R00036, EC 4.2.1.24). Catalysed by porphobilinogen synthase: hemB (DBX24_01800).
5) Porphobilinogen => Hydroxymethylbilane. 4 Porphobilinogen + H2O <=> Hydroxymethylbilane + 4 Ammonia (R00084, EC 2.5.1.61). Catalysed by hydroxymethylbilane synthase: hemC (DBX24_05025).
6) Hydroxymethylbilane => Uroporphyrinogen III. Hydroxymethylbilane <=> Uroporphyrinogen III + H2O (R03165, EC 4.2.1.75). Catalysed by uroporphyrinogen-III synthase: DBX24_05030, DBX24_05115.
7) Uroporphyrinogen III => Coproporphyrinogen III. Uroporphyrinogen III <=> Coproporphyrinogen III + 4 CO2 (R03197, EC 4.1.1.37). Catalysed by uroporphyrinogen decarboxylase: hemE (DBX24_05035).
8) Coproporphyrinogen III => Protoporphyrinogen IX. Coproporphyrinogen III + 2 S-Adenosyl-L-methionine <=> Protoporphyrinogen IX + 2 CO2 + 2 L-Methionine + 2 5'-Deoxyadenosine (R06895, EC 1.3.98.3). Catalysed by oxygen-independent coproporphyrinogen III oxidase: hemN (DBX24_00675).
9) Protoporphyrinogen IX => Protoporphyrin. Protoporphyrinogen IX + 3 Acceptor <=> Protoporphyrin + 3 Reduced acceptor (R12605, EC 1.3.99.-). Catalysed by protoporphyrinogen IX oxidase: DBX24_00040.
10) Protoporphyrin => Heme. Protoporphyrin + Fe2+ <=> Heme + 2 H+ (R00310, EC 4.98.1.1). Catalysed by protoporphyrin/coproporphyrin ferrochelatase: DBX24_04970.

Further reactions
* Hydrogenobyrinate a,c diamide => Cob(II)yrinate a,c diamide. Hydrogenobyrinate a,c diamide + Cobalt ion + ATP + H2O <=> Cob(II)yrinate a,c diamide + Orthophosphate + ADP + H+ (R05227, EC 6.6.1.2). Catalysed by cobaltochelatase CobN: DBX24_01600.
* Coproporphyrin III => Fe-coproporphyrin III. Fe-coproporphyrin III + 2 H+ <=> Coproporphyrin III + Fe2+ (R11329, EC 4.99.1.9). Catalysed by protoporphyrin/coproporphyrin ferrochelatase: DBX24_04970.
* Uroporphyrinogen I => Coproporphyrinogen I. Uroporphyrinogen I <=> Coproporphyrinogen I + 4 CO2 (R04972, EC 4.1.1.37). Catalysed by uroporphyrinogen decarboxylase: hemE.
